A KEGG organism pathway
Organism: Collinsella aerofaciens (Prokaryotes > Bacteria > Actinomycetota > Collinsella)
Derived from the reference map by orthology, which does not show that the pathway is active here.

## Genes
CSV91_05000: preprotein translocase subunit SecY [K03076]
secE (CSV91_05455): preprotein translocase subunit SecE [K03073]
secG (CSV91_00895): preprotein translocase subunit SecG [K03075]
CSV91_07600: hypothetical protein [K03217]
CSV91_04835: preprotein translocase subunit SecA [K03070; EC 7.4.2.8]
CSV91_02350: signal recognition particle protein [K03106; EC 3.6.5.4]
CSV91_02345: signal recognition particle-docking protein FtsY [K03110]
CSV91_05570: hypothetical protein [K03116]
CSV91_06405: hypothetical protein [K03117]
tatC (CSV91_06400): twin-arginine translocase subunit TatC [K03118]
lepB (CSV91_03515): signal peptidase I [K03100; EC 3.4.21.89]
lspA (CSV91_02430): signal peptidase II [K03101; EC 3.4.23.36]
CSV91_07210: signal peptidase I [K13280; EC 3.4.21.89]

Name of this pathway: Protein export - Collinsella aerofaciens
KEGG pathway caer03060
Class: Genetic Information Processing > Folding, sorting and degradation

The protein export is the active transport of proteins from the cytoplasm to the exterior of the cell, or to the periplasmic compartment in Gram-negative bacteria. The sec dependent pathway is the general protein export system that transports newly synthesized proteins into or across the cell membrane. The translocation channel is formed from a conserved trimeric membrane protein complex, called the Sec61/SecY complex. The twin-arginine translocation (Tat) pathway is another protein transport system that transports folded proteins in bacteria, archaea, and chloroplasts. Many Tat systems comprise three functionally different membrane proteins, TatA, TatB, and TatC, but TatA and TatE seem to have overlapping functions, with TatA having by far the more important role.
